MapMan bin: Photosynthesis > photophosphorylation > photosystem II > PS-II complex > component PsbTn
Species: Dioscorea dumetorum
Database: MapMan bin assignment (PLAZA 5.0)
Identifier: 1.1.1.2.10
Parent bin: Photosynthesis > photophosphorylation > photosystem II > PS-II complex

Genes assigned to this bin (1):
- DDU509G0239
